MapMan bin: RNA processing > RNA surveillance > mRNA deadenylation-dependent decay > mRNA deadenylation > CCR4-NOT complex
Species: Oryza sativa ssp. indica
Database: MapMan bin assignment (PLAZA 5.0)
Identifier: 16.4.2.1.2
Parent bin: RNA processing > RNA surveillance > mRNA deadenylation-dependent decay > mRNA deadenylation
Child terms with annotated genes: RNA processing > RNA surveillance > mRNA deadenylation-dependent decay > mRNA deadenylation > CCR4-NOT complex > deadenylase component CCR4 (2); RNA processing > RNA surveillance > mRNA deadenylation-dependent decay > mRNA deadenylation > CCR4-NOT complex > scaffold component NOT1 (2); RNA processing > RNA surveillance > mRNA deadenylation-dependent decay > mRNA deadenylation > CCR4-NOT complex > component NOT2 (3); RNA processing > RNA surveillance > mRNA deadenylation-dependent decay > mRNA deadenylation > CCR4-NOT complex > component NOT3/5 (2); RNA processing > RNA surveillance > mRNA deadenylation-dependent decay > mRNA deadenylation > CCR4-NOT complex > component NOT4 (2)

RNA processing > RNA surveillance > mRNA deadenylation-dependent decay > mRNA deadenylation > CCR4-NOT complex > deadenylase component CCR4 (2):
OsR498G0305287500.01, OsR498G1018708600.01

RNA processing > RNA surveillance > mRNA deadenylation-dependent decay > mRNA deadenylation > CCR4-NOT complex > scaffold component NOT1 (2):
- OsR498G1019175400.01
- OsR498G0305071500.01

RNA processing > RNA surveillance > mRNA deadenylation-dependent decay > mRNA deadenylation > CCR4-NOT complex > component NOT2 (3):
OsR498G0307005800.01 OsR498G0511076100.01 OsR498G0204889400.01

RNA processing > RNA surveillance > mRNA deadenylation-dependent decay > mRNA deadenylation > CCR4-NOT complex > component NOT3/5 (2):
- OsR498G0306685700.01
- OsR498G0306688600.01

RNA processing > RNA surveillance > mRNA deadenylation-dependent decay > mRNA deadenylation > CCR4-NOT complex > component NOT4 (2):
- OsR498G1220788900.01
- OsR498G1119278500.01
